# Biosynthesis of unsaturated fatty acids - Desmodus rotundus (common vampire bat)
KEGG pathway dro01040
Organism: Desmodus rotundus (common vampire bat) (Eukaryotes > Animals > Mammals > Chiroptera)
The steps and any description are KEGG's general ones. This genome's genes are matched to them by orthology.
Class: Metabolism > Lipid metabolism

[beta-Oxidation, peroxisome, VLCFA (module M00861, complete in this genome)]
(1) (6Z,9Z,12Z,15Z,18Z,21Z)-Tetracosahexaenoyl-CoA => (2E,6Z,9Z,12Z,15Z,18Z,21Z)-Tetracosaheptaenoyl-CoA. (6Z,9Z,12Z,15Z,18Z,21Z)-Tetracosahexaenoyl-CoA + Oxygen <=> (2E,6Z,9Z,12Z,15Z,18Z,21Z)-Tetracosaheptaenoyl-CoA + Hydrogen peroxide (R07934, EC 1.3.3.6). Catalysed by acyl-CoA oxidase: ACOX1 (112298663), ACOX3 (112316811).
(2) (2E,6Z,9Z,12Z,15Z,18Z,21Z)-Tetracosaheptaenoyl-CoA => (3R,6Z,9Z,12Z,15Z,18Z,21Z)-3-Hydroxytetracosahexaenoyl-CoA. (3R,6Z,9Z,12Z,15Z,18Z,21Z)-3-Hydroxytetracosahexaenoyl-CoA <=> (2E,6Z,9Z,12Z,15Z,18Z,21Z)-Tetracosaheptaenoyl-CoA + H2O (R07935, EC 4.2.1.119). Catalysed by (3R)-3-hydroxyacyl-CoA dehydrogenase / 3a,7a,12a-trihydroxy-5b-cholest-24-enoyl-CoA hydratase / enoyl-CoA hydratase 2: HSD17B4 (112315031).
(3) (3R,6Z,9Z,12Z,15Z,18Z,21Z)-3-Hydroxytetracosahexaenoyl-CoA => (6Z,9Z,12Z,15Z,18Z,21Z)-3-Oxotetracosahexaenoyl-CoA. (3R,6Z,9Z,12Z,15Z,18Z,21Z)-3-Hydroxytetracosahexaenoyl-CoA + NAD+ <=> (6Z,9Z,12Z,15Z,18Z,21Z)-3-Oxotetracosahexaenoyl-CoA + NADH + H+ (R07936, EC 1.1.1.-). Catalysed by (3R)-3-hydroxyacyl-CoA dehydrogenase / 3a,7a,12a-trihydroxy-5b-cholest-24-enoyl-CoA hydratase / enoyl-CoA hydratase 2: HSD17B4.
(4) (6Z,9Z,12Z,15Z,18Z,21Z)-3-Oxotetracosahexaenoyl-CoA => (4Z,7Z,10Z,13Z,16Z,19Z)-Docosahexaenoyl-CoA. (4Z,7Z,10Z,13Z,16Z,19Z)-Docosahexaenoyl-CoA + Acetyl-CoA <=> CoA + (6Z,9Z,12Z,15Z,18Z,21Z)-3-Oxotetracosahexaenoyl-CoA (R07937, EC 2.3.1.16, 2.3.1.176). Catalysed by acetyl-CoA acyltransferase 1: ACAA1 (112309850); sterol carrier protein 2: SCP2 (112314454).
(5) New starting compound: (6Z,9Z,12Z,15Z,18Z)-Tetracosapentaenoyl-CoA => (2E,6Z,9Z,12Z,15Z,18Z)-Tetracosahexaenoyl-CoA. (6Z,9Z,12Z,15Z,18Z)-Tetracosapentaenoyl-CoA + Oxygen <=> (2E,6Z,9Z,12Z,15Z,18Z)-Tetracosahexaenoyl-CoA + Hydrogen peroxide (R07950, EC 1.3.3.6). Catalysed by acyl-CoA oxidase: ACOX1, ACOX3.
(6) (2E,6Z,9Z,12Z,15Z,18Z)-Tetracosahexaenoyl-CoA => (3R,6Z,9Z,12Z,15Z,18Z)-3-Hydroxytetracosapentaenoyl-CoA. (3R,6Z,9Z,12Z,15Z,18Z)-3-Hydroxytetracosapentaenoyl-CoA <=> (2E,6Z,9Z,12Z,15Z,18Z)-Tetracosahexaenoyl-CoA + H2O (R07951, EC 4.2.1.119). Catalysed by (3R)-3-hydroxyacyl-CoA dehydrogenase / 3a,7a,12a-trihydroxy-5b-cholest-24-enoyl-CoA hydratase / enoyl-CoA hydratase 2: HSD17B4.
(7) (3R,6Z,9Z,12Z,15Z,18Z)-3-Hydroxytetracosapentaenoyl-CoA => (6Z,9Z,12Z,15Z,18Z)-3-Oxotetracosapentaenoyl-CoA. (3R,6Z,9Z,12Z,15Z,18Z)-3-Hydroxytetracosapentaenoyl-CoA + NAD+ <=> (6Z,9Z,12Z,15Z,18Z)-3-Oxotetracosapentaenoyl-CoA + NADH + H+ (R07952, EC 1.1.1.-). Catalysed by (3R)-3-hydroxyacyl-CoA dehydrogenase / 3a,7a,12a-trihydroxy-5b-cholest-24-enoyl-CoA hydratase / enoyl-CoA hydratase 2: HSD17B4.
(8) (6Z,9Z,12Z,15Z,18Z)-3-Oxotetracosapentaenoyl-CoA => (4Z,7Z,10Z,13Z,16Z)-Docosapentaenoyl-CoA. (4Z,7Z,10Z,13Z,16Z)-Docosapentaenoyl-CoA + Acetyl-CoA <=> CoA + (6Z,9Z,12Z,15Z,18Z)-3-Oxotetracosapentaenoyl-CoA (R07953, EC 2.3.1.16, 2.3.1.176). Catalysed by acetyl-CoA acyltransferase 1: ACAA1; sterol carrier protein 2: SCP2.

[Further reactions]
- (4Z,7Z,10Z,13Z,16Z,19Z)-Docosahexaenoyl-CoA => (4Z,7Z,10Z,13Z,16Z,19Z)-Docosahexaenoic acid. (4Z,7Z,10Z,13Z,16Z,19Z)-Docosahexaenoyl-CoA + H2O <=> CoA + (4Z,7Z,10Z,13Z,16Z,19Z)-Docosahexaenoic acid (R08180, EC 3.1.2.2). Catalysed by acyl-coenzyme A thioesterase 1/2/4: 112311477.
- Palmitoyl-CoA => Hexadecanoic acid. Palmitoyl-CoA + H2O <=> CoA + Hexadecanoic acid (R01274, EC 3.1.2.2). Catalysed by acyl-coenzyme A thioesterase 1/2/4: 112311477; acyl-coenzyme A thioesterase 7: ACOT7 (112299443).
- Palmitoyl-CoA => 3-Oxostearoyl-CoA + CO2 + CoA. Malonyl-CoA + Palmitoyl-CoA <=> 3-Oxostearoyl-CoA + CoA + CO2 (R07758, EC 2.3.1.199). Catalysed by elongation of very long chain fatty acids protein 6: ELOVL6 (112296252).
- 3-Oxostearoyl-CoA + NADPH + H+ => NADP+ + 3-Hydroxyoctadecanoyl-CoA. 3-Oxostearoyl-CoA + NADPH + H+ <=> 3-Hydroxyoctadecanoyl-CoA + NADP+ (R07759, EC 1.1.1.330). Catalysed by 17beta-estradiol 17-dehydrogenase / very-long-chain 3-oxoacyl-CoA reductase: HSD17B12 (112303253), 112312939.
- 3-Hydroxyoctadecanoyl-CoA => (2E)-Octadecenoyl-CoA. 3-Hydroxyoctadecanoyl-CoA <=> (2E)-Octadecenoyl-CoA + H2O (R07760, EC 4.2.1.134). Catalysed by very-long-chain (3R)-3-hydroxyacyl-CoA dehydratase: HACD4 (112302802), HACD3 (112311450), HACD1 (112318835), HACD2 (112320510).
- NADPH + H+ + (2E)-Octadecenoyl-CoA => Stearoyl-CoA. (2E)-Octadecenoyl-CoA + NADPH + H+ <=> Stearoyl-CoA + NADP+ (R07761, EC 1.3.1.93). Catalysed by very-long-chain enoyl-CoA reductase: TECR (112301386).
- Stearoyl-CoA => Oleoyl-CoA. Stearoyl-CoA + 2 Ferrocytochrome b5 + Oxygen + 2 H+ <=> Oleoyl-CoA + 2 Ferricytochrome b5 + 2 H2O (R02222, EC 1.14.19.1). Catalysed by stearoyl-CoA desaturase (Delta-9 desaturase): SCD (112300391), SCD5 (112317790).
- Oleoyl-CoA => (9Z)-Octadecenoic acid. Oleoyl-CoA + H2O <=> CoA + (9Z)-Octadecenoic acid (R08176, EC 3.1.2.2). Catalysed by acyl-coenzyme A thioesterase 1/2/4: 112311477; acyl-coenzyme A thioesterase 7: ACOT7.
- Linoleoyl-CoA => gamma-Linolenoyl-CoA. Linoleoyl-CoA + 2 Ferrocytochrome b5 + Oxygen + 2 H+ <=> gamma-Linolenoyl-CoA + 2 Ferricytochrome b5 + 2 H2O (R03814, EC 1.14.19.3). Catalysed by acyl-CoA 6-desaturase (Delta-6 desaturase): FADS2 (112317237).
- gamma-Linolenoyl-CoA => (6Z,9Z,12Z)-Octadecatrienoic acid. gamma-Linolenoyl-CoA + H2O <=> CoA + (6Z,9Z,12Z)-Octadecatrienoic acid (R08181, EC 3.1.2.2). Catalysed by acyl-coenzyme A thioesterase 1/2/4: 112311477; acyl-coenzyme A thioesterase 7: ACOT7.
- Linoleoyl-CoA => Linoleate. Linoleoyl-CoA + H2O <=> CoA + Linoleate (R08177, EC 3.1.2.2). Catalysed by acyl-coenzyme A thioesterase 1/2/4: 112311477; acyl-coenzyme A thioesterase 7: ACOT7.
- (9Z,12Z,15Z)-Octadecatrienoyl-CoA => (6Z,9Z,12Z,15Z)-Octadecatetraenoyl-CoA. (9Z,12Z,15Z)-Octadecatrienoyl-CoA + 2 Ferrocytochrome b5 + Oxygen + 2 H+ <=> (6Z,9Z,12Z,15Z)-Octadecatetraenoyl-CoA + 2 Ferricytochrome b5 + 2 H2O (R07933, EC 1.14.19.3). Catalysed by acyl-CoA 6-desaturase (Delta-6 desaturase): FADS2.
- (9Z,12Z,15Z)-Octadecatrienoyl-CoA => (9Z,12Z,15Z)-Octadecatrienoic acid. (9Z,12Z,15Z)-Octadecatrienoyl-CoA + H2O <=> CoA + (9Z,12Z,15Z)-Octadecatrienoic acid (R08178, EC 3.1.2.2). Catalysed by acyl-coenzyme A thioesterase 1/2/4: 112311477; acyl-coenzyme A thioesterase 7: ACOT7.
- Oleoyl-CoA => (6Z,9Z)-Octadecadienoyl-CoA. Oleoyl-CoA + 2 Ferrocytochrome b5 + Oxygen + 2 H+ <=> (6Z,9Z)-Octadecadienoyl-CoA + 2 Ferricytochrome b5 + 2 H2O (R12167, EC 1.14.19.3). Catalysed by acyl-CoA 6-desaturase (Delta-6 desaturase): FADS2.
- Stearoyl-CoA => Octadecanoic acid. Stearoyl-CoA + H2O <=> CoA + Octadecanoic acid (R08174, EC 3.1.2.2). Catalysed by acyl-coenzyme A thioesterase 1/2/4: 112311477; acyl-coenzyme A thioesterase 7: ACOT7.
- Eicosanoyl-CoA => Icosanoic acid. Eicosanoyl-CoA + H2O <=> CoA + Icosanoic acid (R08175, EC 3.1.2.2). Catalysed by acyl-coenzyme A thioesterase 1/2/4: 112311477.
- (9Z,12Z,15Z,18Z,21Z)-Tetracosapentaenoyl-CoA => (6Z,9Z,12Z,15Z,18Z,21Z)-Tetracosahexaenoyl-CoA. (9Z,12Z,15Z,18Z,21Z)-Tetracosapentaenoyl-CoA + 2 Ferrocytochrome b5 + Oxygen + 2 H+ <=> (6Z,9Z,12Z,15Z,18Z,21Z)-Tetracosahexaenoyl-CoA + 2 Ferricytochrome b5 + 2 H2O (R11110, EC 1.14.19.3). Catalysed by acyl-CoA 6-desaturase (Delta-6 desaturase): FADS2.
- (9Z,12Z,15Z,18Z)-Tetracosatetraenoyl-CoA => (6Z,9Z,12Z,15Z,18Z)-Tetracosapentaenoyl-CoA. (9Z,12Z,15Z,18Z)-Tetracosatetraenoyl-CoA + 2 Ferrocytochrome b5 + Oxygen + 2 H+ <=> (6Z,9Z,12Z,15Z,18Z)-Tetracosapentaenoyl-CoA + 2 Ferricytochrome b5 + 2 H2O (R11111, EC 1.14.19.3). Catalysed by acyl-CoA 6-desaturase (Delta-6 desaturase): FADS2.
- Icosenoyl-CoA => (8Z,11Z)-Icosadienoyl-CoA. Icosenoyl-CoA + 2 Ferrocytochrome b5 + Oxygen + 2 H+ <=> (8Z,11Z)-Icosadienoyl-CoA + 2 Ferricytochrome b5 + 2 H2O (R12168, EC 1.14.19.3). Catalysed by acyl-CoA 6-desaturase (Delta-6 desaturase): FADS2.
- (8Z,11Z)-Icosadienoyl-CoA => (5Z,8Z,11Z)-Icosatrienoyl-CoA. (8Z,11Z)-Icosadienoyl-CoA + 2 Ferrocytochrome b5 + Oxygen + 2 H+ <=> (5Z,8Z,11Z)-Icosatrienoyl-CoA + 2 Ferricytochrome b5 + 2 H2O (R12169, EC 1.14.19.44). Catalysed by acyl-CoA (8-3)-desaturase (Delta-5 desaturase): FADS1 (112317234).
- (11Z,14Z,17Z)-Icosatrienoyl-CoA => (8Z,11Z,14Z,17Z)-Icosatetraenoyl-CoA. (11Z,14Z,17Z)-Icosatrienoyl-CoA + 2 Ferrocytochrome b5 + Oxygen + 2 H+ <=> (8Z,11Z,14Z,17Z)-Icosatetraenoyl-CoA + 2 Ferricytochrome b5 + 2 H2O (R12170, EC 1.14.19.3). Catalysed by acyl-CoA 6-desaturase (Delta-6 desaturase): FADS2.
- (8Z,11Z,14Z,17Z)-Icosatetraenoyl-CoA => (5Z,8Z,11Z,14Z,17Z)-Icosapentaenoyl-CoA. (8Z,11Z,14Z,17Z)-Icosatetraenoyl-CoA + 2 Ferrocytochrome b5 + Oxygen + 2 H+ <=> (5Z,8Z,11Z,14Z,17Z)-Icosapentaenoyl-CoA + 2 Ferricytochrome b5 + 2 H2O (R11060, EC 1.14.19.44). Catalysed by acyl-CoA (8-3)-desaturase (Delta-5 desaturase): FADS1.
- (5Z,8Z,11Z,14Z,17Z)-Icosapentaenoyl-CoA => (5Z,8Z,11Z,14Z,17Z)-Icosapentaenoic acid. (5Z,8Z,11Z,14Z,17Z)-Icosapentaenoyl-CoA + H2O <=> CoA + (5Z,8Z,11Z,14Z,17Z)-Icosapentaenoic acid (R08179, EC 3.1.2.2). Catalysed by acyl-coenzyme A thioesterase 1/2/4: 112311477.
- (11Z,14Z)-Icosadienoyl-CoA => 8,11,14-Eicosatrienoyl-CoA. (11Z,14Z)-Icosadienoyl-CoA + 2 Ferrocytochrome b5 + Oxygen + 2 H+ <=> 8,11,14-Eicosatrienoyl-CoA + 2 Ferricytochrome b5 + 2 H2O (R12171, EC 1.14.19.3). Catalysed by acyl-CoA 6-desaturase (Delta-6 desaturase): FADS2.
- 8,11,14-Eicosatrienoyl-CoA => Dihomo-gamma-linolenate. 8,11,14-Eicosatrienoyl-CoA + H2O <=> CoA + Dihomo-gamma-linolenate (R08182, EC 3.1.2.2). Catalysed by acyl-coenzyme A thioesterase 1/2/4: 112311477.
- 8,11,14-Eicosatrienoyl-CoA => Arachidonyl-CoA. 8,11,14-Eicosatrienoyl-CoA + 2 Ferrocytochrome b5 + Oxygen + 2 H+ <=> Arachidonyl-CoA + 2 Ferricytochrome b5 + 2 H2O (R11059, EC 1.14.19.44). Catalysed by acyl-CoA (8-3)-desaturase (Delta-5 desaturase): FADS1.
- Arachidonyl-CoA => Arachidonate. Arachidonyl-CoA + H2O <=> CoA + Arachidonate (R08183, EC 3.1.2.2). Catalysed by acyl-coenzyme A thioesterase 1/2/4: 112311477.
- Palmitoyl-CoA => Sapienoyl-CoA. Palmitoyl-CoA + 2 Ferrocytochrome b5 + Oxygen + 2 H+ <=> Sapienoyl-CoA + 2 Ferricytochrome b5 + 2 H2O (R12172, EC 1.14.19.3). Catalysed by acyl-CoA 6-desaturase (Delta-6 desaturase): FADS2.
- Palmitoyl-CoA => Palmitoleoyl-CoA. Palmitoyl-CoA + 2 Ferrocytochrome b5 + Oxygen + 2 H+ <=> Palmitoleoyl-CoA + 2 Ferricytochrome b5 + 2 H2O (R12173, EC 1.14.19.1). Catalysed by stearoyl-CoA desaturase (Delta-9 desaturase): SCD, SCD5.

[Other genes on the map]
- BAAT (112304453): bile acid-CoA:amino acid N-acyltransferase [K00659; EC 2.3.1.65, 3.1.2.27, 3.1.2.2]
- ELOVL2 (112309242): elongation of very long chain fatty acids protein 2 [K10205; EC 2.3.1.199]
- ELOVL5 (112302283): elongation of very long chain fatty acids protein 5 isoform X1 [K10244; EC 2.3.1.199]
- ELOVL1 (112314592): elongation of very long chain fatty acids protein 1 isoform X1 [K10247; EC 2.3.1.199]
- ELOVL3 (112300465): elongation of very long chain fatty acids protein 3 [K10248; EC 2.3.1.199]
- ELOVL4 (112319333): elongation of very long chain fatty acids protein 4 [K10249; EC 2.3.1.199]
- ELOVL7 (112321022): elongation of very long chain fatty acids protein 7 [K10250; EC 2.3.1.199]

[Modules complete in this genome]
- Fatty acid elongation in endoplasmic reticulum (M00415)
- beta-Oxidation, peroxisome, VLCFA (M00861)
